Pathway: Thiamine metabolism - Verminephrobacter eiseniae
KEGG pathway vei00730
Organism: Verminephrobacter eiseniae (Prokaryotes > Bacteria > Betaproteobacteria > Verminephrobacter)
The steps and any description are KEGG's general ones. This genome's genes are matched to them by orthology.
Class: Metabolism > Metabolism of cofactors and vitamins

## Thiamine biosynthesis, prokaryotes, AIR (+ DXP/glycine) => TMP/TPP (module M00895, partly present)
1. Sulfur-carrier protein => Adenylyl-[sulfur-carrier protein]. Reaction R07459. No gene is listed for this step.
2. Adenylyl-[sulfur-carrier protein] => Thiocarboxy-[sulfur-carrier protein]. Reaction R07461. No gene is listed for this step.
3. New starting compound: Glycine => Iminoglycine. Glycine + Oxygen <=> Iminoglycine + Hydrogen peroxide (R07463, EC 1.4.3.19). Catalysed by glycine oxidase: Veis_4314.
4. 1-Deoxy-D-xylulose 5-phosphate + Iminoglycine + Thiocarboxy-[sulfur-carrier protein] => 2-[(2R,5Z)-2-Carboxy-4-methylthiazol-5(2H)-ylidene]ethyl phosphate. 1-Deoxy-D-xylulose 5-phosphate + Iminoglycine + Thiocarboxy-[sulfur-carrier protein] <=> 2-[(2R,5Z)-2-Carboxy-4-methylthiazol-5(2H)-ylidene]ethyl phosphate + Sulfur-carrier protein + 2 H2O (R10247, EC 2.8.1.10). Catalysed by thiazole synthase: Veis_4312.
5. 2-[(2R,5Z)-2-Carboxy-4-methylthiazol-5(2H)-ylidene]ethyl phosphate => 2-(2-Carboxy-4-methylthiazol-5-yl)ethyl phosphate. Reaction R09977. No gene is listed for this step.
6. New starting compound: Aminoimidazole ribotide => 4-Amino-2-methyl-5-(phosphooxymethyl)pyrimidine. Aminoimidazole ribotide + S-Adenosyl-L-methionine <=> 4-Amino-2-methyl-5-(phosphooxymethyl)pyrimidine + 5'-Deoxyadenosine + L-Methionine + Formate + CO (R03472, EC 4.1.99.17). Catalysed by phosphomethylpyrimidine synthase: Veis_1523.
7. 4-Amino-2-methyl-5-(phosphooxymethyl)pyrimidine => 4-Amino-5-hydroxymethyl-2-methylpyrimidine diphosphate. ATP + 4-Amino-2-methyl-5-(phosphooxymethyl)pyrimidine <=> ADP + 4-Amino-5-hydroxymethyl-2-methylpyrimidine diphosphate (R04509, EC 2.7.4.7). Catalysed by hydroxymethylpyrimidine/phosphomethylpyrimidine kinase: Veis_3023, Veis_4315.
8. 4-Amino-5-hydroxymethyl-2-methylpyrimidine diphosphate + 2-(2-Carboxy-4-methylthiazol-5-yl)ethyl phosphate => Thiamin monophosphate. 4-Amino-5-hydroxymethyl-2-methylpyrimidine diphosphate + 2-(2-Carboxy-4-methylthiazol-5-yl)ethyl phosphate <=> Thiamin monophosphate + Diphosphate + CO2 (R10712, EC 2.5.1.3). Catalysed by thiamine-phosphate pyrophosphorylase: Veis_4311.
9. Thiamin monophosphate => Thiamin diphosphate. ATP + Thiamin monophosphate <=> ADP + Thiamin diphosphate (R00617, EC 2.7.4.16). Catalysed by thiamine-monophosphate kinase: Veis_0583.

## Thiamine salvage pathway, HMP/HET => TMP (module M00899, partly present)
1. 5-(2-Hydroxyethyl)-4-methylthiazole => 4-Methyl-5-(2-phosphooxyethyl)thiazole. Reaction R04448. No gene is listed for this step.
2. New starting compound: 4-Amino-5-hydroxymethyl-2-methylpyrimidine => 4-Amino-2-methyl-5-(phosphooxymethyl)pyrimidine. ATP + 4-Amino-5-hydroxymethyl-2-methylpyrimidine <=> ADP + 4-Amino-2-methyl-5-(phosphooxymethyl)pyrimidine (R03471, EC 2.7.1.49). Catalysed by hydroxymethylpyrimidine/phosphomethylpyrimidine kinase: Veis_3023, Veis_4315.
3. 4-Amino-2-methyl-5-(phosphooxymethyl)pyrimidine => 4-Amino-5-hydroxymethyl-2-methylpyrimidine diphosphate. Reaction R04509 (Veis_3023, Veis_4315), as in step 7 of module M00895.
4. 4-Amino-5-hydroxymethyl-2-methylpyrimidine diphosphate + 4-Methyl-5-(2-phosphooxyethyl)thiazole => Thiamin monophosphate. 4-Amino-5-hydroxymethyl-2-methylpyrimidine diphosphate + 4-Methyl-5-(2-phosphooxyethyl)thiazole <=> Diphosphate + Thiamin monophosphate (R03223, EC 2.5.1.3). Catalysed by thiamine-phosphate pyrophosphorylase: Veis_4311.

## Further reactions
Thiamin monophosphate => Thiamine. Thiamin monophosphate + H2O <=> Thiamine + Orthophosphate (R02135, EC 3.1.3.100). Catalysed by ribosome biogenesis GTPase / thiamine phosphate phosphatase: Veis_0321.
Thiamin diphosphate => Thiamin monophosphate. Thiamin diphosphate + H2O <=> Thiamin monophosphate + Orthophosphate (R00615, EC 3.6.1.-). Catalysed by ribosome biogenesis GTPase / thiamine phosphate phosphatase: Veis_0321.
Thiamin diphosphate => Thiamin triphosphate. Thiamin diphosphate + ADP <=> Thiamin triphosphate + AMP (R11319, EC 2.7.4.3). Catalysed by adenylate kinase: Veis_4895.
D-Glyceraldehyde 3-phosphate + Pyruvate => 1-Deoxy-D-xylulose 5-phosphate. Pyruvate + D-Glyceraldehyde 3-phosphate <=> 1-Deoxy-D-xylulose 5-phosphate + CO2 (R05636, EC 2.2.1.7). Catalysed by 1-deoxy-D-xylulose-5-phosphate synthase: Veis_3283.
[Enzyme]-cysteine + L-Cysteine => [Enzyme]-S-sulfanylcysteine. [Enzyme]-cysteine + L-Cysteine <=> [Enzyme]-S-sulfanylcysteine + L-Alanine (R07460, EC 2.8.1.7). Catalysed by cysteine desulfurase: Veis_2373, Veis_2990.
